EMBL GEMs Pseudoalteromonas phenolica KCTC 12086: NAD Metabolism
Organism: Pseudoalteromonas phenolica KCTC 12086
4 reactions and 2 genes.
The model file names no subsystems; reactions are grouped by the subsystem or pathway that their identifiers have in BiGG, VMH, KEGG or MetaCyc, so a group may be only a fragment of its pathway.

1. Nicotinate-mononucleotide adenylyltransferase (NADS2), EC 6.3.5.1
   ATP + Deamino-NAD+ + L-Glutamine + H2O => AMP + L-Glutamate + H+ + Nicotinamide adenine dinucleotide + Diphosphate  (cytosol)
   Genes: WP_058028336.1

2. Nicotinamide ribonucleotide phosphohydrolase (NMNHYD), EC 3.1.3.5
   H2O + NMN => Phosphate + N Ribosylnicotinamide C11H15N2O5  (cytosol)
   Genes: WP_058029927.1

3. Nicotinate D-ribonucleotide synthase (ATP) (NICRNS), EC 2.7.1.173
   ATP + Nicotinate D-ribonucleoside => ADP + H+ + Nicotinate D-ribonucleotide  (cytosol)
   Genes: WP_058029927.1

4. 5'-nucleotidase (NT5C), EC 3.1.3.5
   H2O + Nicotinate D-ribonucleotide => Phosphate + Nicotinate D-ribonucleoside  (cytosol)

Genes: WP_058028336.1, WP_058029927.1